Organism: Zea mays M37W
Source: MaizeGDB_E2P2_M37W E2P2 pathway table (computationally predicted pathway/genome database)

Steps:
1. (2E,6E)-farnesyl diphosphate + 7 3-methylbut-3-en-1-yl diphosphate => all-trans-decaprenyl diphosphate + 7 diphosphate (EC 2.5.1.91)
   no enzyme is linked to this step in the database
2. all-trans-decaprenyl diphosphate + 4-hydroxybenzoate => 3-decaprenyl-4-hydroxybenzoate + diphosphate (EC 2.5.1.39)
   enzyme: 4-hydroxybenzoate polyprenyltransferase, encoded by Zm00032ab197050
3. 3-decaprenyl-4-hydroxybenzoate + dioxygen + NADPH + H+ => 3,4-dihydroxy-5-all-trans-decaprenylbenzoate + H2O + NADP+ (EC 1.14.13)
   no enzyme is linked to this step in the database
4. S-adenosyl-L-methionine + 3,4-dihydroxy-5-all-trans-decaprenylbenzoate => H+ + 3-methoxy-4-hydroxy-5-all-trans-decaprenylbenzoate + S-adenosyl-L-homocysteine (EC 2.1.1.114)
   enzyme: polyprenyldihydroxybenzoate methyltransferase, encoded by Zm00032ab363700, Zm00032ab363750, Zm00032ab363760, Zm00032ab363770, Zm00032ab363930, Zm00032ab392820
5. H+ + 3-methoxy-4-hydroxy-5-all-trans-decaprenylbenzoate => 6-(all-trans-decaprenyl)-2-methoxy-phenol + CO2 (EC 4.1.1)
   no enzyme is linked to this step in the database
6. 6-(all-trans-decaprenyl)-2-methoxy-phenol + dioxygen + NADPH + H+ => all trans-decaprenyl-2-methoxy-6-1,4-benzoquinol + H2O + NADP+ (EC 1.14.13)
   no enzyme is linked to this step in the database
7. S-adenosyl-L-methionine + all trans-decaprenyl-2-methoxy-6-1,4-benzoquinol => H+ + 6-methoxy-3-methyl-2-all-trans-decaprenyl-1,4-benzoquinol + S-adenosyl-L-homocysteine (EC 2.1.1.201)
   enzyme: 2-methoxy-6-polyprenyl-1,4-benzoquinol methylase, encoded by Zm00032ab235360, Zm00032ab378240, Zm00032ab415140
8. 6-methoxy-3-methyl-2-all-trans-decaprenyl-1,4-benzoquinol + dioxygen + a reduced two electron carrier => 3-demethylubiquinol-10 + H2O + an oxidized electron carrier (EC 1.14.99.60)
   no enzyme is linked to this step in the database
9. S-adenosyl-L-methionine + 3-demethylubiquinol-10 => H+ + ubiquinol-10 + S-adenosyl-L-homocysteine (EC 2.1.1.64)
   enzyme: 3-demethylubiquinol 3-O-methyltransferase, encoded by Zm00032ab363700, Zm00032ab363750, Zm00032ab363760, Zm00032ab363770, Zm00032ab363930, Zm00032ab392820

Genes (10): Zm00032ab197050, Zm00032ab363700, Zm00032ab363750, Zm00032ab363760, Zm00032ab363770, Zm00032ab363930, Zm00032ab392820, Zm00032ab235360, Zm00032ab378240, Zm00032ab415140

The pathway described above is: ubiquinol-10 biosynthesis (eukaryotic)

Identifier: PWY-5872
Synonyms: Q10 biosynthesis; ubiquinone-10 biosynthesis (eukaryotic)
Pathway class: Ubiquinol Biosynthesis
Evidence in the reference record: computational

Summary (from the reference record of this pathway):
Summary from MetaCyc: General Background Ubiquinone (also known as coenzyme Q) is an isoprenoid quinone that functions as an electron carrier in membranes. In eukaryotes ubiquinone is found mostly within the inner mitochondrial membrane, where it functions in respiratory electron transport, transferring two electrons from either complex I (NADH dehydrogenase) or complex II (succinate-ubiquinone reductase) to complex III (bc1 complex). The quinone nucleus of ubiquinone is derived directly from 4-hydroxybenzoate, while the isoprenoid subunits of the polyisoprenoid tail are synthesized via the methylerythritol phosphate pathway I, which feeds isoprene units into the Polyprenyl Biosynthesis pathways. The number of isoprenoid subunits in the ubiquinone side chain vary in different species. For example, Saccharomyces cerevisiae has 6 such subunits, Escherichia coli K12 has 8, rat and mouse have 9, and Homo sapiens has 10. The ubiquinones are often named according to the number of carbons in the side chain (e.g. ubi-30) or the number of isoprenoid subunits (e.g. Q-10). Following addition of the polyprenyl tail, the product (4-hydroxy-3-polyprenylbenzoate), is processed in three steps, namely decarboxylation, oxidation, and methylation. The prokaryotic and eukaryotic pathways differ in the order of these steps: in eukaryotes the compound is oxidized and methylated prior to decarboxylation; in prokaryotes the compound is first decarboxylated, followed by oxidation and methylation. The ubiquinone biosynthesis pathway has been elucidated primarily by the use of mutant strains that accumulate pathway intermediates; some of the enzymes in this pathway have not been biochemically characterized. About This Pathway ubiquinone-10 (Q-10) is the main quinone in many eukaryotic organisms, including humans. Lower eukaryotes that were reported to contain Q-10 include the mold Neurospora crassa [PMID 13673033], the fission yeast Schizosaccharomyces pombe [PMID 9133618, 14519123], many species of smut fungi from the genus Ustilago and related species, such as Graphiola phoenicis and Tilletia caries, and fungi belonging to the orders Onygenales and Eurotiales [PMID 10768477]. Higher eukaryotes that are known to synthesize Q-10 include green plants, such as Spinacia oleracea (spinach), Medicago sativa (alfalfa), Solanum tuberosum (potato) and Zea mays (corn) [PMID 13673033], insects, such as the Lepitopteran Sphinx ligustri, the hawk-moth Agrius cingulata and the Cleopteran Coccinella [PMID 13713121], amphibians (such as the bull frog Rana catesbeiana) [PMID 13673033], birds (such as the chicken Gallus gallus) [PMID 13673033], and mammals, including Bos taurus (cow), Ovis aries (sheep), Sus scrofa (pig) and humans [PMID 13673033]. For the biosynthesis of Q-10 in prokaryotes, see ubiquinol-10 biosynthesis (prokaryotic).
